LPS lipid A biosynthesis in Sphingobacterium paucimobilis HER1398

Class: Bacterial outer membrane biogenesis. Proteins placed by automatic annotation (unreviewed entries).

Member: UDP-3-O-(3-hydroxymyristoyl)glucosamine N-acyltransferase (EC 2.3.1.191). Genes: lpxD (M472_06675, U2H9M6)
  a UDP-3-O-[(3R)-3-hydroxyacyl]-alpha-D-glucosamine + a (3R)-hydroxyacyl-[ACP] = a UDP-2-N,3-O-bis[(3R)-3-hydroxyacyl]-alpha-D-glucosamine + holo-[ACP] + H(+) [RHEA:53836]
